# Chromatin organisation > DNA methylation > cytosine methylation reader activities > methylation reader (MBD10-11)

Organism: Selaginella moellendorffii
Source: MapMan bin assignment (PLAZA 5.0)

Genes assigned to this bin (1):
- SMO367G0999

Identifier: 12.5.4.3
Parent bin: Chromatin organisation > DNA methylation > cytosine methylation reader activities
